MapMan bin: Protein biosynthesis > organelle machinery > plastidial ribosome > plastidial ribosome-associated proteins > hibernation-promoting factor (PSRP1)
Species: Lupinus albus
Database: MapMan bin assignment (PLAZA 5.0)
Identifier: 17.7.2.3.1
Parent bin: Protein biosynthesis > organelle machinery > plastidial ribosome > plastidial ribosome-associated proteins

Genes assigned to this bin (1):
- Lalb_Chr08g0239611
